Organism: Humulus lupulus

Inferred computationally, by protein orthology, from the curated rice pathway; names of forms and residue numbers follow that pathway's proteins.

Steps, following the curated links (steps without a link are placed after those that make their inputs):

Step 1. Conversion of InsP3 into InsP4
I(3,4,6)P3 + ATP => I(3,4,5,6)P4 + ADP
Compartment: cytosol
Enzyme or catalyst: ITPK, inositol-1,3,4-trisphosphate 5-kinase activity (EC 2.7.1.159)
Where:
  I(3,4,6)P3 = 1D-myo-inositol 3,4,6-trisphosphate
  I(3,4,5,6)P4 = 1D-myo-inositol 3,4,5,6-tetrakisphosphate(8-)
  ITPK = any of HUMLU_hap_005054F_008.g1.t1, HUMLU_hap_007195F.g1.t2
Leads to: step 2

Step 2. Conversion of InsP4 into InsP5
I(3,4,5,6)P4 + ATP => I(1,3,4,5,6)P5 + ADP
Compartment: cytosol
Enzyme or catalyst: ITPK, inositol-3,4,5,6-tetrakisphosphate 1-kinase activity (EC 2.7.1.134)
Where:
  I(1,3,4,5,6)P5 = myo-inositol 1,3,4,5,6-pentakisphosphate(10-)
Leads to: step 3

Step 3. Conversion of InsP5 to phytate
I(1,3,4,5,6)P5 + ATP => IP6 + ADP
Compartment: cytosol
Enzyme or catalyst: Homologues of IPK2, inositol-1,2,3,4,6-pentakisphosphate 5-kinase activity (EC 2.7.1.140)
Where:
  IP6 = myo-inositol hexakisphosphate(12-)
  Homologues of IPK2 = any of HUMLU_hap_003638F_003.g1.t1, HUMLU_hap_007155F.g2.t1, HUMLU_hap_000156F_019.g13.t1, HUMLU_hap_005096F.g7.t1

Step 4. Conversion of Glu-6P into Inositol-3P
Glc6P => I3P
Compartment: cytosol
Enzyme or catalyst: Homologues of MIPS1, inositol-3-phosphate synthase activity (EC 5.5.1.4)
Where:
  Glc6P = D-glucopyranose 6-phosphate
  I3P = 1D-myo-inositol 3-phosphate
  Homologues of MIPS1 = any of HUMLU_hap_001763F.g5.t1, HUMLU_hap_005642F.g7.t1

Step 5. Conversion of Inositol-3P into Myo-Inositol
I3P + H2O => Ins + Pi
Compartment: cytosol
Enzyme or catalyst: HUMLU_hap_008022F.g4.t2, inositol monophosphate 1-phosphatase activity (EC 3.1.3.25)
Where:
  Ins = myo-inositol

Members (9): HUMLU_hap_000156F_019.g13.t1, HUMLU_hap_001763F.g5.t1, HUMLU_hap_003638F_003.g1.t1, HUMLU_hap_005054F_008.g1.t1, HUMLU_hap_005096F.g7.t1, HUMLU_hap_005642F.g7.t1, HUMLU_hap_007155F.g2.t1, HUMLU_hap_007195F.g1.t2, HUMLU_hap_008022F.g4.t2

Name of the pathway: Phytic acid biosynthesis (lipid-independent)
Plant Reactome R-HLH-1119434; GO: obsolete myo-inositol hexakisphosphate biosynthetic process, lipid-independent (GO:0033548)

Part of: Phytic acid biosynthesis